Phosphonate and phosphinate metabolism - Sinorhizobium chiapasense
KEGG pathway schp00440
Organism: Sinorhizobium chiapasense (Prokaryotes > Bacteria > Alphaproteobacteria > Sinorhizobium)
Genes are placed on KEGG's reference pathway by orthology. The organism may not use every step.
Class: Metabolism > Metabolism of other amino acids

Natural products containing carbon-phosphorous bonds, so-called C-P compounds, are derivatives of phosphonate and phosphinate with substitution of alkyl group for hydrogen of phosphorus-hydrogen bonds. C-P compounds have been found in many organisms, but only protists and bacteria, mostly Actinobacteria, have biosynthetic capacity. A common reaction in the biosynthetic pathway is C-P bond forming reaction from phosphoenolpyruvate (PEP) to phosphonopyruvate (PnPy) catalyzed by PEP phosphomutase. 2-Aminoethylphosphonate (AEP) is the most abundant C-P compound in the natural world. AEP derivatives include phosphonoprotein, phosphonoglycan, and phosphonolipid. Other known C-P compounds are bioactive substances used in medicine (antibiotics) and agriculture (herbicide) such as fosfomycin, FR-33289, rhizocticin, and bialaphos.

Reactions
- Phosphoenolpyruvate <=> 3-Phosphonopyruvate (R00661, EC 5.4.2.9). Catalysed by phosphoenolpyruvate phosphomutase: aepX (RB548_24275).
- Methylphosphonate => alpha-D-Ribose 1-methylphosphonate 5-triphosphate. ATP + Methylphosphonate <=> alpha-D-Ribose 1-methylphosphonate 5-triphosphate + Adenine (R10185, EC 2.7.8.37). Catalysed by alpha-D-ribose 1-methylphosphonate 5-triphosphate synthase subunit PhnL: phnL (RB548_21540), phnL (RB548_22645), phnL (RB548_24315), phnL (RB548_25820); alpha-D-ribose 1-methylphosphonate 5-triphosphate synthase subunit PhnI: RB548_21520, RB548_22630, RB548_24335, RB548_25835; alpha-D-ribose 1-methylphosphonate 5-triphosphate synthase subunit PhnH: phnH (RB548_21515), phnH (RB548_22625), phnH (RB548_24340), phnH (RB548_25840); alpha-D-ribose 1-methylphosphonate 5-triphosphate synthase subunit PhnG: phnG (RB548_21510), phnG (RB548_22620), phnG (RB548_24345), phnG (RB548_25845).
- alpha-D-Ribose 1-methylphosphonate 5-triphosphate => alpha-D-Ribose 1-methylphosphonate 5-phosphate. alpha-D-Ribose 1-methylphosphonate 5-triphosphate + H2O <=> alpha-D-Ribose 1-methylphosphonate 5-phosphate + Diphosphate (R10186, EC 3.6.1.63). Catalysed by alpha-D-ribose 1-methylphosphonate 5-triphosphate diphosphatase: phnM (RB548_21535), RB548_22615, phnM (RB548_24320), RB548_29090.
- alpha-D-Ribose 1-methylphosphonate 5-phosphate => Methane + alpha-D-Ribose 1,2-cyclic phosphate 5-phosphate. alpha-D-Ribose 1-methylphosphonate 5-phosphate + S-Adenosyl-L-methionine + Reduced acceptor <=> alpha-D-Ribose 1,2-cyclic phosphate 5-phosphate + Methane + L-Methionine + 5'-Deoxyadenosine + Acceptor (R10204, EC 4.7.1.1). Catalysed by alpha-D-ribose 1-methylphosphonate 5-phosphate C-P lyase: RB548_21525, RB548_22635, RB548_24330, RB548_25830.
- alpha-D-Ribose 1,2-cyclic phosphate 5-phosphate => D-Ribose 1,5-bisphosphate. alpha-D-Ribose 1,2-cyclic phosphate 5-phosphate + H2O <=> D-Ribose 1,5-bisphosphate (R10205, EC 3.1.4.55). Catalysed by phosphoribosyl 1,2-cyclic phosphate phosphodiesterase: RB548_07655.
